2819369.3 (emmamglass/ProbioticsAndWomensHealth): Ether lipid metabolism
Organism: Capnocytophaga bilenii
3 reactions and 2 genes.
The model file names no subsystems; reactions are grouped by the subsystem or pathway that their identifiers have in BiGG, VMH, KEGG or MetaCyc, so a group may be only a fragment of its pathway.
The model names genes by KEGG entries, such as fsi:Flexsi_0525. These are probably homologs, not this organism's own genes.

1. R07385, EC 3.1.4.4
   Plasmenylethanolamine + H2O ⇌ Aminoethanol + 2-Acyl-1-(1-alkenyl)-sn-glycero-3-phosphate + H+  (cytosol)
   Genes: fsi:Flexsi_0525

2. Plasmanylcholine 2-acylhydrolase, EC 3.1.1.4
   1-Radyl-2-acyl-sn-glycero-3-phosphocholine + H2O ⇌ Carboxylic acid + 1-Alkyl-sn-glycero-3-phosphocholine + H+  (cytosol)
   Genes: coc:Coch_2175

3. Plasmenylethanolamine 2-acylhydrolase, EC 3.1.1.4
   H2O + Plasmenylethanolamine ⇌ 1-Alkenylglycerophosphoethanolamine + Carboxylic acid + H+  (cytosol)
   Genes: coc:Coch_2175